GDP-mannose biosynthesis

Organism: Oropetium thomaeum
Source: OthomaeumCyc enzyme list, placed on PMN pathways by enzyme name (computationally predicted pathway/genome database)

Identifier: PWY-5659
Pathway class: GDP-sugar Biosynthesis
Linked pathways: GDP-α-D-mannose -> GDP-L-fucose biosynthesis I (from GDP-D-mannose)
Evidence in the reference record: experimental

Summary (from the reference record of this pathway):
General Information: Most of the carbon fixed by higher plants is used in the the synthesis of the cell wall. In addition, smaller amounts are also incorporated into a variety of glycosylated molecules, such as glycoproteins, proteoglycans and glycolipids. The enzymes involved in the synthesis of these molecules are known as glycosyltransferases, which utilize nucleoside 5'-diphospho-sugars (also known as or NTP-sugars, sugar nucleotides or nucleotide sugars) as donor substrates. Two of the major points of synthesis of NTP-sugars are the synthesis of UDP-D-glucose and GDP-α-D-mannose, from which most other NTP-sugars are derived. GDP-α-D-mannose is synthesized from α-D-mannose 1-phosphate and GTP by a GDP-mannose pyrophosphorylase. GDP-mannose is a precursor for a number of other GDP-sugars including GDP-L-fucose and GDP-β-L-galactose, the latter being involved in ascorbic acid (vitamin C) biosynthesis (see L-ascorbate biosynthesis I (L-galactose pathway)). Furthermore, GDP-mannose is important for the addition of mannose residues to cell wall molecules [PMID 11226227], as well as a precursor of GDP-fucose (see GDP-L-fucose biosynthesis I (from GDP-D-mannose)), which is used to add fucose residues [PMID 10373113, 11226227].

Reaction steps:
1. α-D-glucose 6-phosphate <=> β-D-fructofuranose 6-phosphate (EC 5.3.1.9; PGLUCISOM-RXN)
   enzyme: glucose-6-phosphate isomerase, encoded by Oropetium_20150105_05641, Oropetium_20150105_07742, Oropetium_20150105_26861
2. β-D-fructofuranose 6-phosphate <=> D-mannopyranose 6-phosphate (EC 5.3.1.8; MANNPISOM-RXN)
   enzyme: mannose-6-phosphate isomerase, encoded by Oropetium_20150105_20681, Oropetium_20150105_06999
3. D-mannopyranose 6-phosphate => α-D-mannose 1-phosphate (EC 5.4.2.8; PHOSMANMUT-RXN)
   enzyme: phosphomannomutase, encoded by Oropetium_20150105_13205, Oropetium_20150105_02119, Oropetium_20150105_06282
4. H+ + α-D-mannose 1-phosphate + GTP => GDP-α-D-mannose + diphosphate (EC 2.7.7.13; 2.7.7.13-RXN)
   enzyme: mannose-1-phosphate guanylyltransferase, encoded by Oropetium_20150105_00462, Oropetium_20150105_12776, Oropetium_20150105_00822

Genes (11): Oropetium_20150105_05641, Oropetium_20150105_07742, Oropetium_20150105_26861, Oropetium_20150105_20681, Oropetium_20150105_06999, Oropetium_20150105_13205, Oropetium_20150105_02119, Oropetium_20150105_06282, Oropetium_20150105_00462, Oropetium_20150105_12776, Oropetium_20150105_00822
